Fatty acid beta-oxidation in Rivihabitans pingtungensis

Class: Lipid metabolism. Proteins placed by automatic annotation (unreviewed entries).

Member: 3-hydroxyacyl-CoA dehydrogenase (EC 1.1.1.35). Genes: DFR34_11419 (A0A318KN89)
  a (3S)-3-hydroxyacyl-CoA + NAD(+) = a 3-oxoacyl-CoA + NADH + H(+) [RHEA:22432]
Other members. Genes: DFR34_1204 (A0A318KM60)
